Pathway: Novobiocin biosynthesis - Methanospirillum hungatei
KEGG pathway mhu00401
Organism: Methanospirillum hungatei (Prokaryotes > Archaea > Methanobacteriota > Methanospirillum)
Derived from the reference map by orthology, which does not show that the pathway is active here.
Class: Metabolism > Biosynthesis of other secondary metabolites

[Reactions]
- L-Tyrosine <=> 3-(4-Hydroxyphenyl)pyruvate. L-Tyrosine + 2-Oxoglutarate <=> 3-(4-Hydroxyphenyl)pyruvate + L-Glutamate (R00734, EC 2.6.1.1, 2.6.1.9). Catalysed by aspartate aminotransferase: Mhun_0911, Mhun_1459, Mhun_2478; histidinol-phosphate aminotransferase: Mhun_2525.
- Prephenate => 3-(4-Hydroxyphenyl)pyruvate. Prephenate + NAD+ <=> 3-(4-Hydroxyphenyl)pyruvate + CO2 + NADH + H+ (R01728, EC 1.3.1.12). Catalysed by prephenate dehydrogenase: Mhun_1033.
